Organism: Rattus norvegicus (translated from human by orthology)

Regulation collected from pathway and interaction resources:
1. [this gene product] acts on [this gene product] [CellChatDB; PMID 32694982, 35253643]

Target: Pcdhb16l
Identifier: A0A8I5ZTE3